Clusters of the STRING functional association network
Organism: Cajanus cajan
Each line gives the genes, then the name.

KK1_001154, KK1_014353, KK1_014355, KK1_014351, KK1_016131, KK1_011676, KK1_011668, KK1_012668, KK1_013288, KK1_021986, KK1_011130, KK1_011146, KK1_006246, KK1_006247, KK1_021471 -> Signaling by VEGF, and SH3 domain binding
KK1_014355, KK1_014351, KK1_011668, KK1_013288, KK1_021986, KK1_006246, KK1_021471 -> Signaling by VEGF, and SH3 domain binding
KK1_043447, KK1_037080, KK1_035957, KK1_030951, KK1_030672, KK1_025085, KK1_001259, KK1_002837, KK1_003584, KK1_012688, KK1_023931, KK1_023934, KK1_023950, KK1_024135, KK1_009013 -> Arp2/3 complex-mediated actin nucleation, and UDP-arabinopyranose mutase activity
KK1_035957, KK1_030672, KK1_025085, KK1_001259, KK1_002837, KK1_003584, KK1_023931, KK1_023934, KK1_023950, KK1_024135 -> Arp2/3 complex-mediated actin nucleation
KK1_035957, KK1_030672, KK1_025085, KK1_001259, KK1_023950 -> Arp2/3 complex-mediated actin nucleation
KK1_047041, KK1_045972, KK1_045843, KK1_039351, KK1_038235, KK1_038248, KK1_036680, KK1_026869, KK1_025917, KK1_025929, KK1_004562, KK1_013954, KK1_023671, KK1_017286, KK1_017287, KK1_017288, KK1_018462, KK1_012195, KK1_012728, KK1_013273, KK1_021806, KK1_008076 -> Mixed, incl. Cell adhesion molecule binding, and Arabidopsis broad-spectrum mildew resistance protein RPW8
KK1_047041, KK1_045843, KK1_039351, KK1_038235, KK1_038248, KK1_036680, KK1_026869, KK1_025917, KK1_025929, KK1_004562, KK1_013954, KK1_017286, KK1_017288, KK1_012195, KK1_013273, KK1_021806, KK1_008076 -> Mixed, incl. Cell-matrix adhesion, and Neuron projection
KK1_038235, KK1_038248, KK1_004562, KK1_013273, KK1_008076 -> Protein DA1, and Cell-matrix adhesion
KK1_039351, KK1_013954, KK1_017286, KK1_017288, KK1_012195, KK1_021806 -> Receptor complex, and Collagen catabolic process
KK1_032907, KK1_031787, KK1_014264, KK1_013397, KK1_022576 -> Clathrin-coated vesicle cargo loading, and Regulation of floral organ abscission
KK1_046362, KK1_044442, KK1_044260, KK1_042701, KK1_042624, KK1_040595, KK1_038840, KK1_037889, KK1_036629, KK1_035834, KK1_033910, KK1_031641, KK1_031216, KK1_029573, KK1_029572, KK1_028940, KK1_027437, KK1_027258, KK1_027086, KK1_026593, KK1_026011, KK1_025526, KK1_025148, KK1_024267, KK1_001750, KK1_003296, KK1_003676, KK1_004613, KK1_004638, KK1_013994, KK1_014030, KK1_014662, KK1_014787, KK1_015210, KK1_022971, KK1_023139, KK1_023554, KK1_016137, KK1_016812, KK1_017961, KK1_018971, KK1_019111, KK1_012124, KK1_013274, KK1_013541, KK1_021579, KK1_021625, KK1_021670, KK1_022543, KK1_008392, KK1_010042, KK1_005534, KK1_005533, KK1_006487, KK1_008167, KK1_048747, KK1_047614 -> Mostly uncharacterized, incl. Endolysosome, and Exostosin, GT47 domain
KK1_046362, KK1_044442, KK1_044260, KK1_042624, KK1_040595, KK1_038840, KK1_037889, KK1_036629, KK1_035834, KK1_033910, KK1_031641, KK1_031216, KK1_029573, KK1_029572, KK1_028940, KK1_027437, KK1_027258, KK1_026593, KK1_026011, KK1_025148, KK1_024267, KK1_001750, KK1_003296, KK1_003676, KK1_004613, KK1_004638, KK1_013994, KK1_014030, KK1_014662, KK1_014787, KK1_015210, KK1_022971, KK1_023139, KK1_023554, KK1_016137, KK1_016812, KK1_017961, KK1_018971, KK1_019111, KK1_012124, KK1_013274, KK1_013541, KK1_021579, KK1_021625, KK1_022543, KK1_008392, KK1_010042, KK1_005534, KK1_005533, KK1_006487, KK1_008167, KK1_047614 -> Mostly uncharacterized, incl. Endolysosome, and Protein SODIUM POTASSIUM ROOT DEFECTIVE 1-3/ATX1
KK1_046362, KK1_044442, KK1_040595, KK1_038840, KK1_037889, KK1_033910, KK1_029573, KK1_029572, KK1_027437, KK1_027258, KK1_003296, KK1_003676, KK1_004613, KK1_004638, KK1_014030, KK1_014787, KK1_023139, KK1_016137, KK1_016812, KK1_018971, KK1_019111, KK1_013274, KK1_013541, KK1_021579, KK1_008392, KK1_005534, KK1_005533, KK1_008167, KK1_047614 -> Mixed, incl. Phosphatidylinositol phosphate kinases, and Exo70 exocyst complex subunit
KK1_046362, KK1_044442, KK1_040595, KK1_038840, KK1_033910, KK1_029572, KK1_027437, KK1_027258, KK1_003676, KK1_004613, KK1_004638, KK1_014787, KK1_023139, KK1_016137, KK1_016812, KK1_018971, KK1_019111, KK1_013274, KK1_021579, KK1_008392, KK1_005534, KK1_005533, KK1_008167 -> Mixed, incl. Phosphatidylinositol phosphate kinases, and Exo70 exocyst complex subunit
KK1_044442, KK1_040595, KK1_038840, KK1_027437, KK1_027258, KK1_003676, KK1_004613, KK1_004638, KK1_014787, KK1_023139, KK1_016137, KK1_016812, KK1_019111, KK1_013274, KK1_021579, KK1_008392, KK1_005533, KK1_008167 -> Mixed, incl. Singlet oxygen-mediated programmed cell death, and Phosphatidylinositol-4-phosphate 5-kinase, plant
KK1_004638, KK1_016812, KK1_013274, KK1_008392, KK1_005533, KK1_008167 -> Mixed, incl. Fn3-like domain, and DDB1- and CUL4-associated factor 8-like
KK1_040595, KK1_038840, KK1_027437, KK1_027258, KK1_016137 -> Mixed, incl. Singlet oxygen-mediated programmed cell death, and WEB family
KK1_044260, KK1_042624, KK1_036629, KK1_035834, KK1_031641, KK1_031216, KK1_028940, KK1_026593, KK1_026011, KK1_025148, KK1_024267, KK1_001750, KK1_013994, KK1_014662, KK1_022971, KK1_023554, KK1_017961, KK1_012124, KK1_021625, KK1_022543, KK1_010042, KK1_006487 -> Mixed, incl. Endolysosome, and Protein SODIUM POTASSIUM ROOT DEFECTIVE 1-3/ATX1
KK1_044260, KK1_042624, KK1_036629, KK1_035834, KK1_031641, KK1_028940, KK1_026011, KK1_025148, KK1_024267, KK1_001750, KK1_014662, KK1_022971, KK1_017961, KK1_012124, KK1_021625, KK1_010042, KK1_006487 -> Mixed, incl. CLEC16A/TT9, N-terminal, and Peptidase C14, caspase domain
KK1_035834, KK1_026011, KK1_024267, KK1_022971, KK1_021625 -> Mixed, incl. Peptidase C14, caspase domain, and Homeodomain, ZF-HD class
KK1_044260, KK1_036629, KK1_028940, KK1_012124, KK1_010042, KK1_006487 -> Mixed, incl. CLEC16A/TT9, N-terminal, and Permuted single zf-CXXC unit
KK1_042701, KK1_027086, KK1_025526, KK1_021670, KK1_048747 -> Exostosin, GT47 domain, and Glycoside hydrolase family 17, plant
KK1_042737, KK1_042739, KK1_041800, KK1_038771, KK1_038701, KK1_038223, KK1_038338, KK1_034914, KK1_033025, KK1_031854, KK1_031578, KK1_031409, KK1_029361, KK1_029306, KK1_027778, KK1_027722, KK1_027214, KK1_025055, KK1_024659, KK1_000057, KK1_000052, KK1_002589, KK1_003335, KK1_013999, KK1_023105, KK1_023203, KK1_019352, KK1_019452, KK1_011383, KK1_012225, KK1_023894, KK1_021984, KK1_022057, KK1_022496, KK1_009110, KK1_009998, KK1_010044, KK1_011249, KK1_004931, KK1_005527, KK1_005528, KK1_005530, KK1_005523, KK1_005529, KK1_006265, KK1_006750, KK1_006809, KK1_006910, KK1_007244, KK1_007413, KK1_008271, KK1_050685 -> Exocyst, and ArfGAP ACAP1/2/3-like
KK1_042737, KK1_042739, KK1_041800, KK1_038771, KK1_038701, KK1_038223, KK1_038338, KK1_034914, KK1_033025, KK1_031854, KK1_031578, KK1_031409, KK1_029361, KK1_027778, KK1_027722, KK1_027214, KK1_025055, KK1_024659, KK1_000057, KK1_000052, KK1_003335, KK1_013999, KK1_023105, KK1_023203, KK1_019352, KK1_019452, KK1_012225, KK1_021984, KK1_022057, KK1_022496, KK1_009110, KK1_009998, KK1_010044, KK1_011249, KK1_004931, KK1_005527, KK1_005528, KK1_005530, KK1_005523, KK1_005529, KK1_006265, KK1_006750, KK1_006809, KK1_006910, KK1_007413, KK1_008271, KK1_050685 -> Exocyst
KK1_042737, KK1_042739, KK1_038771, KK1_038701, KK1_038223, KK1_038338, KK1_034914, KK1_033025, KK1_031854, KK1_031578, KK1_031409, KK1_029361, KK1_027778, KK1_027722, KK1_027214, KK1_025055, KK1_024659, KK1_000057, KK1_000052, KK1_003335, KK1_013999, KK1_023105, KK1_023203, KK1_019352, KK1_012225, KK1_022057, KK1_009110, KK1_010044, KK1_004931, KK1_005527, KK1_005528, KK1_005530, KK1_005523, KK1_005529, KK1_006265, KK1_006750, KK1_006809, KK1_006910, KK1_007413, KK1_008271, KK1_050685 -> Exocyst
KK1_042737, KK1_042739, KK1_038771, KK1_038701, KK1_038223, KK1_038338, KK1_034914, KK1_031578, KK1_031409, KK1_029361, KK1_027778, KK1_027722, KK1_027214, KK1_025055, KK1_000057, KK1_000052, KK1_013999, KK1_023105, KK1_023203, KK1_019352, KK1_012225, KK1_022057, KK1_009110, KK1_010044, KK1_004931, KK1_005527, KK1_005528, KK1_005530, KK1_005523, KK1_005529, KK1_006265, KK1_006809, KK1_006910, KK1_007413, KK1_008271, KK1_050685 -> Exocyst
KK1_042737, KK1_042739, KK1_038771, KK1_038701, KK1_038223, KK1_034914, KK1_031578, KK1_031409, KK1_029361, KK1_027778, KK1_027214, KK1_025055, KK1_000052, KK1_013999, KK1_023105, KK1_023203, KK1_019352, KK1_012225, KK1_022057, KK1_009110, KK1_010044, KK1_004931, KK1_005528, KK1_005530, KK1_005523, KK1_005529, KK1_006265, KK1_006809, KK1_007413, KK1_008271, KK1_050685 -> Exocyst
KK1_042737, KK1_042739, KK1_038771, KK1_038701, KK1_038223, KK1_034914, KK1_031578, KK1_031409, KK1_029361, KK1_027214, KK1_025055, KK1_000052, KK1_013999, KK1_023105, KK1_023203, KK1_019352, KK1_012225, KK1_009110, KK1_005528, KK1_005530, KK1_005523, KK1_006265, KK1_006809, KK1_007413, KK1_008271, KK1_050685 -> Exocyst
KK1_042737, KK1_042739, KK1_038771, KK1_038701, KK1_034914, KK1_031409, KK1_029361, KK1_027214, KK1_025055, KK1_000052, KK1_023105, KK1_023203, KK1_019352, KK1_012225, KK1_009110, KK1_005530, KK1_006265, KK1_006809, KK1_007413, KK1_008271, KK1_050685 -> Exocyst
KK1_042737, KK1_042739, KK1_038771, KK1_038701, KK1_034914, KK1_031409, KK1_029361, KK1_027214, KK1_025055, KK1_000052, KK1_019352, KK1_012225, KK1_009110, KK1_006809, KK1_007413, KK1_050685 -> Golgi to plasma membrane transport
KK1_042739, KK1_038771, KK1_038701, KK1_034914, KK1_031409, KK1_027214, KK1_025055, KK1_000052, KK1_012225, KK1_009110, KK1_007413 -> Golgi to plasma membrane transport
KK1_038771, KK1_034914, KK1_025055, KK1_000052, KK1_007413 -> Mixed, incl. Vps51/Vps67, and Vacuolar-sorting protein 54, of GARP complex
KK1_044113, KK1_042443, KK1_039873, KK1_038760, KK1_037813, KK1_037878, KK1_037241, KK1_036035, KK1_034831, KK1_032846, KK1_031524, KK1_030163, KK1_029503, KK1_027985, KK1_027733, KK1_027507, KK1_027510, KK1_026999, KK1_000284, KK1_000625, KK1_000623, KK1_004087, KK1_014148, KK1_011597, KK1_011803, KK1_012298, KK1_012350, KK1_012523, KK1_012635, KK1_012985, KK1_023870, KK1_008302, KK1_010167, KK1_004979, KK1_005599, KK1_007293, KK1_007874, KK1_019927, KK1_049107, KK1_049794, KK1_048349, KK1_049717 -> Mixed, incl. Adenylate cyclase-modulating G protein-coupled receptor signaling pathway, and Stage III sporulation protein AA, AAA+ ATPase domain
KK1_044113, KK1_038760, KK1_037813, KK1_037878, KK1_037241, KK1_036035, KK1_032846, KK1_031524, KK1_030163, KK1_029503, KK1_027985, KK1_027733, KK1_026999, KK1_000284, KK1_000625, KK1_000623, KK1_014148, KK1_011597, KK1_011803, KK1_012298, KK1_012350, KK1_012985, KK1_008302, KK1_010167, KK1_004979, KK1_005599, KK1_007293, KK1_007874, KK1_019927, KK1_049107, KK1_049794, KK1_048349, KK1_049717 -> Mixed, incl. GTPase complex, and Adenylate cyclase-activating G protein-coupled receptor signaling pathway
KK1_044113, KK1_038760, KK1_037813, KK1_037878, KK1_037241, KK1_036035, KK1_032846, KK1_031524, KK1_027985, KK1_027733, KK1_026999, KK1_000625, KK1_000623, KK1_014148, KK1_011597, KK1_011803, KK1_012350, KK1_012985, KK1_008302, KK1_004979, KK1_005599, KK1_007293, KK1_007874, KK1_019927, KK1_049107, KK1_048349, KK1_049717 -> GTPase complex, and Adenylate cyclase-activating G protein-coupled receptor signaling pathway
KK1_038760, KK1_037813, KK1_036035, KK1_027985, KK1_026999, KK1_000625, KK1_000623, KK1_011597, KK1_012350, KK1_012985, KK1_008302, KK1_004979, KK1_007293, KK1_007874, KK1_049107, KK1_048349, KK1_049717 -> GTPase complex, and PKA activation
KK1_038760, KK1_036035, KK1_000625, KK1_000623, KK1_011597, KK1_012350, KK1_012985, KK1_004979, KK1_007874, KK1_049107, KK1_049717 -> GTPase complex, and PKA activation
KK1_038760, KK1_000623, KK1_012985, KK1_007874, KK1_049717 -> GABA receptor activation, and G protein alpha subunit
KK1_044113, KK1_032846, KK1_027733, KK1_014148, KK1_019927 -> Plant G-protein, alpha subunit, and Tyrosine biosynthetic process
KK1_030163, KK1_029503, KK1_012298, KK1_010167, KK1_049794 -> G protein alpha subunit, and Regulation of chlorophyll biosynthetic process
